A KEGG organism pathway
Organism: Paenibacillus marchantiae (Prokaryotes > Bacteria > Bacilli > Paenibacillus)
Projected from a reference pathway through KEGG orthologs, so not all of it need apply to this organism.

[Reactions]
- Cyclohexane-1-carboxylate => trans-4-Hydroxycyclohexanecarboxylate. Cyclohexane-1-carboxylate + 2 Reduced ferredoxin + Oxygen + 2 H+ <=> trans-4-Hydroxycyclohexanecarboxylate + 2 Oxidized ferredoxin + H2O (R13327, EC 1.14.15.40). Catalysed by ferredoxin, 2Fe-2S: PTQ21_25595.
- Catechol => 2-Hydroxymuconate semialdehyde. Catechol + Oxygen <=> 2-Hydroxymuconate semialdehyde (R00816, EC 1.13.11.2). Catalysed by catechol 2,3-dioxygenase: PTQ21_11675.
- 4-Hydroxy-2-oxopentanoate => Acetaldehyde + Pyruvate. Acetaldehyde + Pyruvate <=> 4-Hydroxy-2-oxopentanoate (R00750, EC 4.1.3.39). Catalysed by 4-hydroxy 2-oxovalerate aldolase: PTQ21_14160.
- 2-Hydroxymuconate <=> gamma-Oxalocrotonate (R03966, EC 5.3.2.6). Catalysed by 4-oxalocrotonate tautomerase: PTQ21_10425.
- 2-Carboxy-2,5-dihydro-5-oxofuran-2-acetate <=> 2-Oxo-2,3-dihydrofuran-5-acetate. 2-Carboxy-2,5-dihydro-5-oxofuran-2-acetate <=> 2-Oxo-2,3-dihydrofuran-5-acetate + CO2 (R03470, EC 4.1.1.44). Catalysed by 4-carboxymuconolactone decarboxylase: PTQ21_14770, PTQ21_23735.
- (S)-3-Hydroxybutanoyl-CoA => Acetoacetyl-CoA. (S)-3-Hydroxybutanoyl-CoA + NADP+ <=> Acetoacetyl-CoA + NADPH + H+ (R01976, EC 1.1.1.157). Catalysed by 3-hydroxybutyryl-CoA dehydrogenase: PTQ21_25290.
- 3-Sulfocatechol => 2-Hydroxymuconate. 3-Sulfocatechol + Oxygen + H2O <=> 2-Hydroxymuconate + Sulfite (R07795, EC 1.13.11.2). Catalysed by catechol 2,3-dioxygenase: PTQ21_11675.

The pathway described above: Benzoate degradation - Paenibacillus marchantiae
KEGG pathway pmah00362
Class: Metabolism > Xenobiotics biodegradation and metabolism
